4 hydroxyphenylacetate catabolism in Salinicoccus alkaliphilus DSM 16010
Subsystem of EMBL GEMs Salinicoccus alkaliphilus DSM 16010, a genome-scale metabolic model of Salinicoccus alkaliphilus DSM 16010. It holds 4 reactions and 3 genes.
The model file names no subsystems; reactions are grouped by the subsystem or pathway that their identifiers have in BiGG, VMH, KEGG or MetaCyc, so a group may be only a fragment of its pathway.

- H+ + NADH + O2 + 4-Hydroxyphenylacetate -> H2O + NAD+ + 3-4-Dihydroxyphenylacetate in the cytosol. 4 hydroxyphenylacetate 3 monooxygenase nadh (EC 1.14.14.9), encoded by WP_072710721.1.
- O2 + 3-4-Dihydroxyphenylacetate -> H+ + 2-Hydroxy-5-carboxymethylmuconate-Semialdehyde in the cytosol. 3 4 dihydroxyphenylacetate 2 3 dioxygenase (EC 1.13.11.15), no gene assigned.
- H2O + NAD+ + 2-Hydroxy-5-carboxymethylmuconate-Semialdehyde -> 2 H+ + NADH + 5-Carboxymethyl-2-hydroxymuconate in the cytosol. 4 carboxy 2 hydroxymuconate 6 semialdehyde dehydrogenase (EC 1.2.1.60), encoded by WP_072710200.1.
- H+ + 5-Carboxy-2-oxohept-3-enedioate -> CO2 + 2-Hydroxyhepta-2-4-dienedioate in the cytosol. 5 carboxy 2 oxohept 3 enedioate decarboxylation, encoded by WP_072709876.1.